L-histidine biosynthesis in Parapusillimonas granuli

Class: Amino-acid biosynthesis. Proteins placed by automatic annotation (unreviewed entries).

Sub-pathway: L-histidine from 5-phospho-alpha-D-ribose 1-diphosphate
Step 1 of 9: ATP phosphoribosyltransferase (EC 2.4.2.17). Genes: hisG (H0A72_19375, A0A853G589)
  1-(5-phospho-beta-D-ribosyl)-ATP + diphosphate = 5-phospho-alpha-D-ribose 1-diphosphate + ATP [RHEA:18473]
Step 2 of 9: phosphoribosyl-ATP diphosphatase (EC 3.6.1.31). Genes: hisE (H0A72_19410, A0A853G9R5)
  1-(5-phospho-beta-D-ribosyl)-ATP + H2O = 1-(5-phospho-beta-D-ribosyl)-5'-AMP + diphosphate + H(+) [RHEA:22828]
Step 3 of 9: phosphoribosyl-AMP cyclohydrolase (EC 3.5.4.19); phosphoribosyl-ATP diphosphatase (EC 3.6.1.31). Genes: hisI (H0A72_19405, A0A853FZF2), hisI (H0A72_18260, A0A853G8I9)
  1-(5-phospho-beta-D-ribosyl)-5'-AMP + H2O = 1-(5-phospho-beta-D-ribosyl)-5-[(5-phospho-beta-D-ribosylamino)methylideneamino]imidazole-4-carboxamide [RHEA:20049]
  1-(5-phospho-beta-D-ribosyl)-ATP + H2O = 1-(5-phospho-beta-D-ribosyl)-5'-AMP + diphosphate + H(+) [RHEA:22828]
Step 4 of 9: 1-(5-phosphoribosyl)-5-[(5-phosphoribosylamino)methylideneamino]imidazole-4-carboxamide isomerase (EC 5.3.1.16). Genes: hisA (H0A72_19395, A0A853G3N1)
  1-(5-phospho-beta-D-ribosyl)-5-[(5-phospho-beta-D-ribosylamino)methylideneamino]imidazole-4-carboxamide = 5-[(5-phospho-1-deoxy-D-ribulos-1-ylimino)methylamino]-1-(5-phospho-beta-D-ribosyl)imidazole-4-carboxamide [RHEA:15469]
Step 5 of 9: imidazole glycerol-phosphate synthase (EC 4.3.2.10). Genes: hisF (H0A72_19400, A0A853FZF3)
  5-[(5-phospho-1-deoxy-D-ribulos-1-ylimino)methylamino]-1-(5-phospho-beta-D-ribosyl)imidazole-4-carboxamide + L-glutamine = D-erythro-1-(imidazol-4-yl)glycerol 3-phosphate + 5-amino-1-(5-phospho-beta-D-ribosyl)imidazole-4-carboxamide + L-glutamate + H(+) [RHEA:24793]
Step 5 of 9: imidazole glycerol-phosphate synthase (EC 4.3.2.10); glutaminase (EC 3.5.1.2). Genes: hisH (H0A72_19390, A0A853G6U0)
  5-[(5-phospho-1-deoxy-D-ribulos-1-ylimino)methylamino]-1-(5-phospho-beta-D-ribosyl)imidazole-4-carboxamide + L-glutamine = D-erythro-1-(imidazol-4-yl)glycerol 3-phosphate + 5-amino-1-(5-phospho-beta-D-ribosyl)imidazole-4-carboxamide + L-glutamate + H(+) [RHEA:24793]
  L-glutamine + H2O = L-glutamate + NH4(+) [RHEA:15889]
Step 6 of 9: imidazoleglycerol-phosphate dehydratase (EC 4.2.1.19). Genes: hisB (H0A72_19385, A0A853GA61)
  D-erythro-1-(imidazol-4-yl)glycerol 3-phosphate = 3-(imidazol-4-yl)-2-oxopropyl phosphate + H2O [RHEA:11040]
Step 7 of 9: histidinol-phosphate transaminase (EC 2.6.1.9). Genes: hisC (H0A72_12920, A0A853FVZ9), hisC (H0A72_12490, A0A853FZ05)
  L-histidinol phosphate + 2-oxoglutarate = 3-(imidazol-4-yl)-2-oxopropyl phosphate + L-glutamate [RHEA:23744]
Step 9 of 9: histidinol dehydrogenase (EC 1.1.1.23). Genes: hisD (H0A72_19380, A0A853G964)
  L-histidinol + 2 NAD(+) + H2O = L-histidine + 2 NADH + 3 H(+) [RHEA:20641]

Not placed at a step:
Other members. Genes: hisZ (H0A72_12945, A0A853G1Q6)
